Organism: Sediminihaliea albiluteola. Proteins placed by automatic annotation (unreviewed entries).

Member: tRNA (guanine(46)-N(7))-methyltransferase (EC 2.1.1.33). Genes: trmB (H2508_10650, A0A7W2YKN8)
  guanosine(46) in tRNA + S-adenosyl-L-methionine = N(7)-methylguanosine(46) in tRNA + S-adenosyl-L-homocysteine [RHEA:42708]

Pathway: N(7)-methylguanine-tRNA biosynthesis (trna modification) in Sediminihaliea albiluteola.
